Organism: Marchantia polymorpha
Source: MapMan bin assignment (PLAZA 5.0)

Genes assigned to this bin (1):
- Mapoly0009s0113

MapMan bin: Protein modification > ADP-ribosylation > poly(ADP-ribose) glycohydrolase (PARG)
Identifier: 18.5.2
Parent bin: Protein modification > ADP-ribosylation
